Organism: Homo sapiens
Evidence: text mining, prediction, high-throughput screens or automatic expansion of pathway diagrams; not curated as such by hand

Text-mined or predicted regulation:
1. Transcription factors without a cited paper, each regulates transcription of [this gene product]: CEBPA, CTCF, EGR1, ESR1, HNF4A [PAZAR, DoRothEA confidence D]; EP300 [ENCODE-distal]; STAT1, TFAP2C [HOCOMOCO, PAZAR, DoRothEA confidence C]

Target: GGT1
Identifier: P19440
Protein name: Glutathione hydrolase 1 proenzyme